Riboflavin biosynthesis in Pseudohoeflea suaedae

Class: Cofactor biosynthesis. Proteins placed by automatic annotation (unreviewed entries).

Sub-pathway: 2-hydroxy-3-oxobutyl phosphate from D-ribulose 5-phosphate
Step 1 of 1: 3,4-dihydroxy-2-butanone-4-phosphate synthase (EC 4.1.99.12). Genes: ribB (E2A64_06110, A0A4R5PNN6)
  D-ribulose 5-phosphate = (2S)-2-hydroxy-3-oxobutyl phosphate + formate + H(+) [RHEA:18457]

Sub-pathway: 5-amino-6-(D-ribitylamino)uracil from GTP
Step 2 of 4: diaminohydroxyphosphoribosylaminopyrimidine deaminase (EC 3.5.4.26); 5-amino-6-(5-phosphoribosylamino)uracil reductase (EC 1.1.1.193). Genes: ribD (E2A64_07720, A0A4R5PQQ6)
  2,5-diamino-6-hydroxy-4-(5-phosphoribosylamino)-pyrimidine + H2O + H(+) = 5-amino-6-(5-phospho-D-ribosylamino)uracil + NH4(+) [RHEA:21868]
  5-amino-6-(5-phospho-D-ribitylamino)uracil + NADP(+) = 5-amino-6-(5-phospho-D-ribosylamino)uracil + NADPH + H(+) [RHEA:17845]

Sub-pathway: riboflavin from 2-hydroxy-3-oxobutyl phosphate and 5-amino-6-(D-ribitylamino)uracil
Step 1 of 2: 6,7-dimethyl-8-ribityllumazine synthase (EC 2.5.1.78). Genes: ribH (E2A64_07765, A0A4R5PPF4), ribH (E2A64_08260, A0A4R5PQA6)
  (2S)-2-hydroxy-3-oxobutyl phosphate + 5-amino-6-(D-ribitylamino)uracil = 6,7-dimethyl-8-(1-D-ribityl)lumazine + phosphate + 2 H2O + H(+) [RHEA:26152]
